Mismatch repair - Thalassomonas viridans
KEGG pathway tvd03430
Organism: Thalassomonas viridans (Prokaryotes > Bacteria > other Gammaproteobacteria > Thalassomonas)
Projected from a reference pathway through KEGG orthologs, so not all of it need apply to this organism.
Class: Genetic Information Processing > Replication and repair

[Genes]
- mutS (SG34_005625): DNA mismatch repair protein MutS [K03555]
- mutL (SG34_027320): DNA mismatch repair endonuclease MutL [K03572]
- mutH (SG34_022520): DNA mismatch repair endonuclease MutH [K03573]
- uvrD (SG34_000675): DNA helicase II [K03657; EC 5.6.2.4]
- SG34_030585: ATP-dependent helicase [K03657; EC 5.6.2.4]
- sbcB (SG34_016055): exodeoxyribonuclease I [K01141; EC 3.1.11.1]
- xseA (SG34_004835): exodeoxyribonuclease VII large subunit [K03601; EC 3.1.11.6]
- SG34_006070: exodeoxyribonuclease VII small subunit [K03602; EC 3.1.11.6]
- recJ (SG34_005375): single-stranded-DNA-specific exonuclease RecJ [K07462; EC 3.1.-.-]
- ssb (SG34_026760): single-stranded DNA-binding protein [K03111]
- dnaE (SG34_008615): DNA polymerase III subunit alpha [K02337; EC 2.7.7.7]
- dnaN (SG34_029510): DNA polymerase III subunit beta [K02338; EC 2.7.7.7]
- holA (SG34_021115): DNA polymerase III subunit delta [K02340; EC 2.7.7.7]
- dnaQ (SG34_010840): DNA polymerase III subunit epsilon [K02342; EC 2.7.7.7]
- SG34_020480: 3'-5' exonuclease [K02342; EC 2.7.7.7]
- SG34_026650: DNA polymerase III subunit epsilon [K02342; EC 2.7.7.7]
- SG34_002505: DNA polymerase III subunit chi [K02339; EC 2.7.7.7]
- ligA (SG34_017825): NAD-dependent DNA ligase LigA [K01972; EC 6.5.1.2]
- SG34_026090: Dam family site-specific DNA-(adenine-N6)-methyltransferase [K06223; EC 2.1.1.72]
